Tetrahydrofolate interconversion in Photobacterium damselae subsp. damselae CIP 102761

Class: One-carbon metabolism. Proteins placed by automatic annotation (unreviewed entries).

Member: glycine hydroxymethyltransferase (EC 2.1.2.1). Genes: glyA (VDA_002683, D0YZH0)
  (6R)-5,10-methylene-5,6,7,8-tetrahydrofolate + glycine + H2O = (6S)-5,6,7,8-tetrahydrofolate + L-serine [RHEA:15481]
Member: formate--tetrahydrofolate ligase (EC 6.3.4.3). Genes: fhs (VDA_001475, D0YWT0)
  (6S)-5,6,7,8-tetrahydrofolate + formate + ATP = (6R)-10-formyltetrahydrofolate + ADP + phosphate [RHEA:20221]
Member: methylenetetrahydrofolate dehydrogenase (NADP(+)) (EC 1.5.1.5); methenyltetrahydrofolate cyclohydrolase (EC 3.5.4.9). Genes: folD (VDA_001547, D0YWV5)
  (6R)-5,10-methylene-5,6,7,8-tetrahydrofolate + NADP(+) = (6R)-5,10-methenyltetrahydrofolate + NADPH [RHEA:22812]
  (6R)-5,10-methenyltetrahydrofolate + H2O = (6R)-10-formyltetrahydrofolate + H(+) [RHEA:23700]
Other members. Genes: VDA_000664 (D0Z2L3)
